Virion - Hepatitis viruses - Littorina saxatilis
KEGG pathway lsax03272
Organism: Littorina saxatilis (Eukaryotes > Animals > other Protostomes > Mollusks)
The steps and any description are KEGG's general ones. This genome's genes are matched to them by orthology.
Only part of this genome's gene assignments is listed here.
Class: Genetic Information Processing > Information processing in viruses

Genes:
138959692: epidermal growth factor receptor [K04361; EC 2.7.10.1]
138966116: uncharacterized protein [K06087]
138983721: lysosomal-associated membrane protein 1/2 [K06528]
138963187: ESCRT-I complex subunit TSG101 [K12183]
138946892: programmed cell death 6-interacting protein [K12200]
138981033: charged multivesicular body protein 7 [K15053]
138963235: vacuolar protein sorting-associated protein IST1 [K19476]
